Tetrahydrofolate interconversion in Pseudomassariella vexata

Class: One-carbon metabolism. Proteins placed by automatic annotation (unreviewed entries).

Member: glycine hydroxymethyltransferase (EC 2.1.2.1). Genes: BCR38DRAFT_451291 (A0A1Y2DAX6), BCR38DRAFT_413157 (A0A1Y2DHX4)
  (6R)-5,10-methylene-5,6,7,8-tetrahydrofolate + glycine + H2O = (6S)-5,6,7,8-tetrahydrofolate + L-serine [RHEA:15481]
Member: formate--tetrahydrofolate ligase (EC 6.3.4.3). Genes: BCR38DRAFT_139138 (A0A1Y2EDC0)
  (6S)-5,6,7,8-tetrahydrofolate + formate + ATP = (6R)-10-formyltetrahydrofolate + ADP + phosphate [RHEA:20221]
Other members. Genes: BCR38DRAFT_353702 (A0A1Y2DFW8), BCR38DRAFT_404691 (A0A1Y2EJ70)
